Reactions with no subsystem in Lactobacillus selangorensis DSM 13344
Subsystem of EMBL GEMs Lactobacillus selangorensis DSM 13344, a genome-scale metabolic model of Lactobacillus selangorensis DSM 13344. It holds 6 reactions and 5 genes.

1. NAD(P)H-flavin oxidoreductase (FLDO), EC 1.5.1.39
   Reduced FMN + NADP+ → FMN + H+ + NADPH  (cytosol)
   Genes: WP_057771077.1

2. Glutathione peroxidase (GTHPe_1)
   Oxidized glutathione + 2 H2O ⇌ 2 Reduced glutathione + Hydrogen peroxide  (extracellular space)
   Genes: WP_057770010.1

3. Hydroxymethylglutaryl CoA synthase (ir) (HMGCOASi), EC 2.3.3.10
   Acetoacetyl-CoA + Acetyl-CoA + H2O → CoA + H+ + Hydroxymethylglutaryl CoA  (cytosol)
   Genes: WP_057769346.1

4. Hydroxymethylglutaryl CoA reductase (ir) (HMGCOARi), EC 1.1.1.34
   2 H+ + 2 NADPH + Hydroxymethylglutaryl CoA → CoA + 2 NADP+ + R Mevalonate  (cytosol)
   Genes: WP_057769345.1

5. Phosphoglycerate mutase (PGM_1), EC 5.4.2.12
   3-Phospho-D-glycerate ⇌ D-Glycerate 2-phosphate  (cytosol)
   Genes: WP_057768768.1

6. Biomass reaction (Growth)
   0.000215957 10-Formyltetrahydrofolate + 0.497466 L-Alanine + 0.000215957 S-Adenosyl-L-methionine + 0.286451 L-Arginine + 0.233442 L-Asparagine + 0.233442 L-Aspartate + 52.4155 ATP + 0.00504062 Calcium + 0.00504062 Chloride + 0.000557809 CoA + 9.68419e-05 Co2+ + 0.129292 CTP + 0.000686609 Cu2+ + 0.0886878 L-Cysteine + 0.0253397 DATP + 0.0261638 DCTP + 0.0261638 DGTP + 0.0253397 DTTP + 0.000215957 FAD + 0.00650293 Fe2+ + 0.00756142 Fe3+ + 0.254849 L-Glutamine + 0.254849 L-Glutamate + 0.59329 Glycine + 0.208303 GTP + 47.0666 H2O + 0.0917461 L-Histidine + 0.281354 L-Isoleucine + 0.189029 Potassium + 0.436303 L-Leucine + 0.332324 L-Lysine + 0.148832 L-Methionine + 0.00840103 Magnesium + 0.000215957 5,10-Methylenetetrahydrofolate + 0.000669178 Mn2+ + 9.68419e-05 Menaquinol 8 + 0.00177318 NAD+ + 0.000432883 NADP+ + 0.179414 L-Phenylalanine + 0.214074 L-Proline + 0.000215957 Pyridoxal 5'-phosphate + 0.000215957 Riboflavin + 0.208977 L-Serine + 0.004201 Sulfate + 0.000215957 5,6,7,8-Tetrahydrofolate + 0.000215957 Thiamine diphosphate + 0.245675 L-Threonine + 0.0550478 L-Tryptophan + 0.133541 L-Tyrosine + 0.0968419 Undecaprenyl-diphospho-N-acetylmuramoyl-(N-acetylglucosamine)-L-ala-D-glu-meso-2,6-diaminopimeloyl-D-ala-D-ala + 0.139553 UTP + 0.409798 L-Valine + 0.000330231 Zinc → 52.2462 ADP + 52.2462 H+ + 52.242 Phosphate + 0.749462 Diphosphate  (cytosol)